Gluconeogenesis in Labilibaculum manganireducens

Class: Carbohydrate biosynthesis. Proteins placed by automatic annotation (unreviewed entries).

Member: fructose-bisphosphatase (EC 3.1.3.11). Genes: fbp (BZG01_03785, A0A2N3IDH3)
  beta-D-fructose 1,6-bisphosphate + H2O = beta-D-fructose 6-phosphate + phosphate [RHEA:11064]
Member: glucose-6-phosphate isomerase (EC 5.3.1.9). Genes: pgi (BZG01_15345, A0A2N3I058)
  alpha-D-glucose 6-phosphate = beta-D-fructose 6-phosphate [RHEA:11816]
Member: triose-phosphate isomerase (EC 5.3.1.1). Genes: tpiA (BZG01_02760, A0A2N3IEC0)
  D-glyceraldehyde 3-phosphate = dihydroxyacetone phosphate [RHEA:18585]
Member: phosphoenolpyruvate carboxykinase (ATP) (EC 4.1.1.49). Genes: pckA (BZG01_16000, A0A2N3HZ61)
  oxaloacetate + ATP = phosphoenolpyruvate + ADP + CO2 [RHEA:18617]
